EMBL GEMs Streptomyces ghanaensis ATCC 14672: Xylan Metabolism
Organism: Streptomyces ghanaensis ATCC 14672
6 reactions and 3 genes.
The model file names no subsystems; reactions are grouped by the subsystem or pathway that their identifiers have in BiGG, VMH, KEGG or MetaCyc, so a group may be only a fragment of its pathway.

reaction | equation | compartment | EC | gene rule | PMID
Alpha-glucuronidase, de-branching xylan | H2O + Xylan (4 backbone units, 1 glcur side chain) <=> D-Glucuronate + Xylotetraose | cytosol | - | WP_004982051.1 | -
Exo-xylosidase | 3 H2O + Xylotetraose <=> 4 D-Xylose | cytosol | - | WP_004982256.1 | -
Exo-xylosidase | 2 H2O + Xylotriose <=> 3 D-Xylose | cytosol | - | WP_004982256.1 | -
Exo-xylosidase | H2O + Xylobiose <=> 2 D-Xylose | cytosol | - | WP_004982256.1 | -
Xylanase (endo-acting) (extracellular) | H2O + Xylan (12 backbone units, 3 glcur side chain) => Xylan (4 backbone units, 1 glcur side chain) + Xylan (8 backbone units, 2 glcur side chain) | extracellular space | - | WP_004984539.1 | -
Xylanase (endo-acting) (extracellular) | H2O + Xylan (8 backbone units, 2 glcur side chain) => 2 Xylan (4 backbone units, 1 glcur side chain) | extracellular space | - | WP_004984539.1 | -

Genes: WP_004982051.1, WP_004984539.1, WP_004982256.1